One subsystem of EMBL GEMs Marinomonas fungiae JCM 18476, a genome-scale metabolic model of Marinomonas fungiae JCM 18476: 6 reactions and 10 genes.
The model file names no subsystems; reactions are grouped by the subsystem or pathway that their identifiers have in BiGG, VMH, KEGG or MetaCyc, so a group may be only a fragment of its pathway.

1. Methylglyoxal synthase, EC 4.2.3.3
   Dihydroxyacetone phosphate => Methylglyoxal + Phosphate  (cytosol)
   Genes: WP_055463378.1 or WP_055463902.1 (can also be spontaneous)

2. Aldose reductase (methylglyoxal), EC 1.1.1.-
   H+ + Methylglyoxal + Nicotinamide adenine dinucleotide phosphate - reduced => Acetol + Nicotinamide adenine dinucleotide phosphate  (cytosol)
   Genes: WP_055462766.1 or WP_055462932.1

3. D-Lactaldehyde:NAD+ 1-oxidoreductase, EC 1.1.1.79
   H+ + Methylglyoxal + Nicotinamide adenine dinucleotide - reduced => D-Lactaldehyde + Nicotinamide adenine dinucleotide  (cytosol)
   Genes: WP_055462971.1

4. Lacaldehyde reductase (R-propane-1,2-diol forming), EC 1.1.1.77
   H+ + D-Lactaldehyde + Nicotinamide adenine dinucleotide - reduced <=> (R)-Propane-1,2-diol + Nicotinamide adenine dinucleotide  (cytosol)
   Genes: WP_055463935.1

5. Lactoylglutathione lyase, EC 4.4.1.5
   Reduced glutathione + Methylglyoxal => (R)-S-Lactoylglutathione  (cytosol)
   Genes: WP_055462997.1 or WP_055463012.1

6. Hydroxyacylglutathione hydrolase, EC 3.1.2.6
   H2O + (R)-S-Lactoylglutathione => Reduced glutathione + H+ + D-Lactate  (cytosol)
   Genes: WP_055461224.1 or WP_055463307.1

Genes: WP_055462766.1, WP_055462932.1, WP_055461224.1, WP_055463307.1, WP_055462971.1, WP_055463935.1, WP_055462997.1, WP_055463012.1, WP_055463378.1, WP_055463902.1

Subsystem: Methylglyoxal Metabolism